Thiamine diphosphate biosynthesis in Notoacmeibacter marinus

Class: Cofactor biosynthesis. Proteins placed by automatic annotation (unreviewed entries).

Sub-pathway: thiamine phosphate from 4-amino-2-methyl-5-diphosphomethylpyrimidine and 4-methyl-5-(2-phosphoethyl)-thiazole
Step 1 of 1: thiamine phosphate synthase (EC 2.5.1.3). Genes: B7H23_06360 (A0A231V474)
  4-methyl-5-(2-phosphooxyethyl)-thiazole + 4-amino-2-methyl-5-(diphosphooxymethyl)pyrimidine + H(+) = thiamine phosphate + diphosphate [RHEA:22328]
  2-[(2R,5Z)-2-carboxy-4-methylthiazol-5(2H)-ylidene]ethyl phosphate + 4-amino-2-methyl-5-(diphosphooxymethyl)pyrimidine + 2 H(+) = thiamine phosphate + CO2 + diphosphate [RHEA:47844]
  2-(2-carboxy-4-methylthiazol-5-yl)ethyl phosphate + 4-amino-2-methyl-5-(diphosphooxymethyl)pyrimidine + 2 H(+) = thiamine phosphate + CO2 + diphosphate [RHEA:47848]

Not placed at a step:
Member: phosphomethylpyrimidine synthase (EC 4.1.99.17). Genes: thiC (B7H23_06340, A0A231V454)
  5-amino-1-(5-phospho-beta-D-ribosyl)imidazole + S-adenosyl-L-methionine = 4-amino-2-methyl-5-(phosphooxymethyl)pyrimidine + CO + 5'-deoxyadenosine + formate + L-methionine + 3 H(+) [RHEA:24840]
Member: thiazole synthase (EC 2.8.1.10). Genes: thiG (B7H23_06355, A0A231V2U7)
  [ThiS sulfur-carrier protein]-C-terminal-Gly-aminoethanethioate + 2-iminoacetate + 1-deoxy-D-xylulose 5-phosphate = [ThiS sulfur-carrier protein]-C-terminal Gly-Gly + 2-[(2R,5Z)-2-carboxy-4-methylthiazol-5(2H)-ylidene]ethyl phosphate + 2 H2O + H(+) [RHEA:26297]
Other members. Genes: B7H23_09960 (A0A231UYD4)
